EMBL GEMs Bartonella australis Aust NH1: Cell Envelope Biosynthesis
Organism: Bartonella australis Aust NH1
92 reactions and 25 genes.
The model file names no subsystems; reactions are grouped by the subsystem or pathway that their identifiers have in BiGG, VMH, KEGG or MetaCyc, so a group may be only a fragment of its pathway.

reaction | equation | compartment | EC | gene rule | PMID
3OAR40: 3-oxoacyl-[acyl-carrier-protein] reductase (n-C4:0) | Acetoacetyl-ACP + H+ + Nicotinamide adenine dinucleotide phosphate - reduced ⇌ (3R)-3-Hydroxyacyl-[acyl-carrier protein] + Nicotinamide adenine dinucleotide phosphate | cytosol | 1.1.1.100 | WP_015397850.1 or WP_041583194.1 | -
3HAD40: 3-hydroxyacyl-[acyl-carrier-protein] dehydratase (n-C4:0) | (3R)-3-Hydroxyacyl-[acyl-carrier protein] → But-2-enoyl-[acyl-carrier protein] + H2O | cytosol | 4.2.1.58 | WP_015397530.1 or WP_015397937.1 | -
EAR40x: Enoyl-[acyl-carrier-protein] reductase (NADH) (n-C4:0) | But-2-enoyl-[acyl-carrier protein] + H+ + Nicotinamide adenine dinucleotide - reduced → Butyryl-ACP (n-C4:0ACP) + Nicotinamide adenine dinucleotide | cytosol | 2.3.1.- | WP_015397528.1 or WP_015397748.1 | -
3OAS60: 3-oxoacyl-[acyl-carrier-protein] synthase (n-C6:0) | Butyryl-ACP (n-C4:0ACP) + H+ + Malonyl-[acyl-carrier protein] → 3-Oxohexanoyl-[acyl-carrier protein] + Acyl carrier protein + CO2 | cytosol | 2.3.1.86 | WP_015397529.1 or WP_015397852.1 or WP_015397980.1 | -
3OAR60: 3-oxoacyl-[acyl-carrier-protein] reductase (n-C6:0) | 3-Oxohexanoyl-[acyl-carrier protein] + H+ + Nicotinamide adenine dinucleotide phosphate - reduced ⇌ (R)-3-Hydroxyhexanoyl-[acyl-carrier protein] + Nicotinamide adenine dinucleotide phosphate | cytosol | 2.3.1.86 | WP_015397850.1 or WP_041583194.1 | -
3HAD60: 3-hydroxyacyl-[acyl-carrier-protein] dehydratase (n-C6:0) | (R)-3-Hydroxyhexanoyl-[acyl-carrier protein] → H2O + Trans-Hex-2-enoyl-[acyl-carrier protein] | cytosol | 4.2.1.59 | WP_015397530.1 or WP_015397937.1 | -
EAR60x: Enoyl-[acyl-carrier-protein] reductase (NADH) (n-C6:0) | H+ + Nicotinamide adenine dinucleotide - reduced + Trans-Hex-2-enoyl-[acyl-carrier protein] → Hexanoyl-ACP (n-C6:0ACP) + Nicotinamide adenine dinucleotide | cytosol | 2.3.1.- | WP_015397528.1 or WP_015397748.1 | -
3OAS80: 3-oxoacyl-[acyl-carrier-protein] synthase (n-C8:0) | H+ + Hexanoyl-ACP (n-C6:0ACP) + Malonyl-[acyl-carrier protein] → 3-Oxooctanoyl-[acyl-carrier protein] + Acyl carrier protein + CO2 | cytosol | 2.3.1.86 | WP_015397529.1 or WP_015397852.1 or WP_015397980.1 | -
3OAR80: 3-oxoacyl-[acyl-carrier-protein] reductase (n-C8:0) | 3-Oxooctanoyl-[acyl-carrier protein] + H+ + Nicotinamide adenine dinucleotide phosphate - reduced ⇌ (R)-3-Hydroxyoctanoyl-[acyl-carrier protein] + Nicotinamide adenine dinucleotide phosphate | cytosol | 2.3.1.86 | WP_015397850.1 or WP_041583194.1 | -
3HAD80: 3-hydroxyacyl-[acyl-carrier-protein] dehydratase (n-C8:0) | (R)-3-Hydroxyoctanoyl-[acyl-carrier protein] → H2O + Trans-Oct-2-enoyl-[acyl-carrier protein] | cytosol | 4.2.1.59 | WP_015397530.1 or WP_015397937.1 | -
EAR80x: Enoyl-[acyl-carrier-protein] reductase (NADH) (n-C8:0) | H+ + Nicotinamide adenine dinucleotide - reduced + Trans-Oct-2-enoyl-[acyl-carrier protein] → Nicotinamide adenine dinucleotide + Octanoyl-ACP (n-C8:0ACP) | cytosol | 2.3.1.- | WP_015397528.1 or WP_015397748.1 | -
3OAS100: 3-oxoacyl-[acyl-carrier-protein] synthase (n-C10:0) | H+ + Malonyl-[acyl-carrier protein] + Octanoyl-ACP (n-C8:0ACP) → 3-Oxodecanoyl-[acyl-carrier protein] + Acyl carrier protein + CO2 | cytosol | 2.3.1.86 | WP_015397529.1 or WP_015397852.1 or WP_015397980.1 | -
3OAR100: 3-oxoacyl-[acyl-carrier-protein] reductase (n-C10:0) | 3-Oxodecanoyl-[acyl-carrier protein] + H+ + Nicotinamide adenine dinucleotide phosphate - reduced ⇌ (R)-3-Hydroxydecanoyl-[acyl-carrier protein] + Nicotinamide adenine dinucleotide phosphate | cytosol | 2.3.1.86 | WP_015397850.1 or WP_041583194.1 | -
3HAD100: 3-hydroxyacyl-[acyl-carrier-protein] dehydratase (n-C10:0) | (R)-3-Hydroxydecanoyl-[acyl-carrier protein] → H2O + Trans-Dec-2-enoyl-[acyl-carrier protein] | cytosol | 4.2.1.59 | WP_015397530.1 or WP_015397937.1 | -
EAR100x: Enoyl-[acyl-carrier-protein] reductase (NADH) (n-C10:0) | H+ + Nicotinamide adenine dinucleotide - reduced + Trans-Dec-2-enoyl-[acyl-carrier protein] → Decanoyl-ACP (n-C10:0ACP) + Nicotinamide adenine dinucleotide | cytosol | 2.3.1.- | WP_015397528.1 or WP_015397748.1 | -
3OAS120: 3-oxoacyl-[acyl-carrier-protein] synthase (n-C12:0) | Decanoyl-ACP (n-C10:0ACP) + H+ + Malonyl-[acyl-carrier protein] → 3-Oxododecanoyl-[acyl-carrier protein] + Acyl carrier protein + CO2 | cytosol | 2.3.1.86 | WP_015397529.1 or WP_015397852.1 or WP_015397980.1 | -
3OAR120: 3-oxoacyl-[acyl-carrier-protein] reductase (n-C12:0) | 3-Oxododecanoyl-[acyl-carrier protein] + H+ + Nicotinamide adenine dinucleotide phosphate - reduced ⇌ (R)-3-Hydroxydodecanoyl-[acyl-carrier protein] + Nicotinamide adenine dinucleotide phosphate | cytosol | 2.3.1.86 | WP_015397850.1 or WP_041583194.1 | -
3HAD120: 3-hydroxyacyl-[acyl-carrier-protein] dehydratase (n-C12:0) | (R)-3-Hydroxydodecanoyl-[acyl-carrier protein] → H2O + Trans-Dodec-2-enoyl-[acyl-carrier protein] | cytosol | 4.2.1.59 | WP_015397530.1 or WP_015397937.1 | -
EAR120x: Enoyl-[acyl-carrier-protein] reductase (NADH) (n-C12:0) | H+ + Nicotinamide adenine dinucleotide - reduced + Trans-Dodec-2-enoyl-[acyl-carrier protein] → Dodecanoyl-ACP (n-C12:0ACP) + Nicotinamide adenine dinucleotide | cytosol | 2.3.1.- | WP_015397528.1 or WP_015397748.1 | -
3OAS140: 3-oxoacyl-[acyl-carrier-protein] synthase (n-C14:0) | Dodecanoyl-ACP (n-C12:0ACP) + H+ + Malonyl-[acyl-carrier protein] → 3-Oxotetradecanoyl-[acyl-carrier protein] + Acyl carrier protein + CO2 | cytosol | 2.3.1.86 | WP_015397529.1 or WP_015397852.1 or WP_015397980.1 | -
3OAR140: 3-oxoacyl-[acyl-carrier-protein] reductase (n-C14:0) | 3-Oxotetradecanoyl-[acyl-carrier protein] + H+ + Nicotinamide adenine dinucleotide phosphate - reduced ⇌ (R)-3-Hydroxytetradecanoyl-[acyl-carrier protein] + Nicotinamide adenine dinucleotide phosphate | cytosol | 2.3.1.86 | WP_015397850.1 or WP_041583194.1 | -
3HAD140: 3-hydroxyacyl-[acyl-carrier-protein] dehydratase (n-C14:0) | (R)-3-Hydroxytetradecanoyl-[acyl-carrier protein] → H2O + Trans-Tetradec-2-enoyl-[acyl-carrier protein] | cytosol | 4.2.1.59 | WP_015397530.1 or WP_015397937.1 | -
EAR140x: Enoyl-[acyl-carrier-protein] reductase (NADH) (n-C14:0) | H+ + Nicotinamide adenine dinucleotide - reduced + Trans-Tetradec-2-enoyl-[acyl-carrier protein] → Myristoyl-ACP (n-C14:0ACP) + Nicotinamide adenine dinucleotide | cytosol | 2.3.1.- | WP_015397528.1 or WP_015397748.1 | -
3OAS160: 3-oxoacyl-[acyl-carrier-protein] synthase (n-C16:0) | H+ + Malonyl-[acyl-carrier protein] + Myristoyl-ACP (n-C14:0ACP) → 3-Oxohexadecanoyl-[acyl-carrier protein] + Acyl carrier protein + CO2 | cytosol | 2.3.1.86 | WP_015397529.1 or WP_015397852.1 or WP_015397980.1 | -
3OAR160: 3-oxoacyl-[acyl-carrier-protein] reductase (n-C16:0) | 3-Oxohexadecanoyl-[acyl-carrier protein] + H+ + Nicotinamide adenine dinucleotide phosphate - reduced ⇌ R-3-hydroxypalmitoyl-[acyl-carrier protein] + Nicotinamide adenine dinucleotide phosphate | cytosol | 2.3.1.86 | WP_015397850.1 or WP_041583194.1 | -
3HAD160: 3-hydroxyacyl-[acyl-carrier-protein] dehydratase (n-C16:0) | R-3-hydroxypalmitoyl-[acyl-carrier protein] → H2O + Trans-Hexadec-2-enoyl-[acyl-carrier protein] | cytosol | 4.2.1.59 | WP_015397530.1 or WP_015397937.1 | -
EAR160x: Enoyl-[acyl-carrier-protein] reductase (NADH) (n-C16:0) | H+ + Nicotinamide adenine dinucleotide - reduced + Trans-Hexadec-2-enoyl-[acyl-carrier protein] → Nicotinamide adenine dinucleotide + Palmitoyl-ACP (n-C16:0ACP) | cytosol | 1.3.1.9 | WP_015397528.1 or WP_015397748.1 | -
3OAS180: 3-oxoacyl-[acyl-carrier-protein] synthase (n-C18:0) | H+ + Malonyl-[acyl-carrier protein] + Palmitoyl-ACP (n-C16:0ACP) → 3-Oxooctadecanoyl-[acyl-carrier protein] + Acyl carrier protein + CO2 | cytosol | 2.3.1.41 | WP_015397529.1 or WP_015397852.1 or WP_015397980.1 | -
3OAR180: 3-oxoacyl-[acyl-carrier-protein] reductase (n-C18:0) | 3-Oxooctadecanoyl-[acyl-carrier protein] + H+ + Nicotinamide adenine dinucleotide phosphate - reduced ⇌ (R)-3-Hydroxyoctadecanoyl-[acyl-carrier protein] + Nicotinamide adenine dinucleotide phosphate | cytosol | 1.1.1.100 | WP_015397850.1 or WP_041583194.1 | -
3HAD180: 3-hydroxyacyl-[acyl-carrier-protein] dehydratase (n-C18:0) | (R)-3-Hydroxyoctadecanoyl-[acyl-carrier protein] → H2O + Trans-octadec-2-enoyl-[acyl-carrier protein] | cytosol | 4.2.1.61 | WP_015397530.1 or WP_015397937.1 | -
EAR180x: Enoyl-[acyl-carrier-protein] reductase (NADH) (n-C18:0) | H+ + Nicotinamide adenine dinucleotide - reduced + Trans-octadec-2-enoyl-[acyl-carrier protein] → Nicotinamide adenine dinucleotide + Octadecanoyl-ACP (n-C18:0ACP) | cytosol | 1.3.1.9 | WP_015397528.1 or WP_015397748.1 | -
EAR180y: Enoyl-[acyl-carrier-protein] reductase (NADPH) (n-C18:0) | H+ + Nicotinamide adenine dinucleotide phosphate - reduced + Trans-octadec-2-enoyl-[acyl-carrier protein] → Nicotinamide adenine dinucleotide phosphate + Octadecanoyl-ACP (n-C18:0ACP) | cytosol | 1.3.1.10 | WP_015397528.1 or WP_015397748.1 | -
AACPS1: Acyl-[acyl-carrier-protein] synthetase (n-C14:0) | Acyl carrier protein + ATP + Tetradecanoate (n-C14:0) → AMP + Myristoyl-ACP (n-C14:0ACP) + Diphosphate | cytosol | 6.2.1.20 | - | -
AACPS2: Acyl-[acyl-carrier-protein] synthetase  (n-C14:1) | Acyl carrier protein + ATP + Tetradecenoate (n-C14:1) → AMP + Diphosphate + Cis-tetradec-7-enoyl-[acyl-carrier protein] (n-C14:1) | cytosol | 6.2.1.20 | - | -
3OAS161: 3-oxoacyl-[acyl-carrier-protein] synthase (n-C16:1) | H+ + Malonyl-[acyl-carrier protein] + Cis-tetradec-7-enoyl-[acyl-carrier protein] (n-C14:1) → 3-oxo-cis-palm-9-eoyl-[acyl-carrier protein] + Acyl carrier protein + CO2 | cytosol | 2.3.1.41 | WP_015397529.1 or WP_015397852.1 or WP_015397980.1 | -
3OAR161: 3-oxoacyl-[acyl-carrier-protein] reductase (n-C16:1) | 3-oxo-cis-palm-9-eoyl-[acyl-carrier protein] + H+ + Nicotinamide adenine dinucleotide phosphate - reduced → (R)-3-hydroxy-cis-palm-9-eoyl-[acyl-carrier protein] + Nicotinamide adenine dinucleotide phosphate | cytosol | 1.1.1.100 | WP_015397850.1 or WP_041583194.1 | -
3HAD161: 3-hydroxyacyl-[acyl-carrier-protein] dehydratase (n-C16:1) | (R)-3-hydroxy-cis-palm-9-eoyl-[acyl-carrier protein] → H2O + Trans-3-cis-9-palmitoleoyl-[acyl-carrier protein] | cytosol | 4.2.1.61 | WP_015397530.1 or WP_015397937.1 | -
EAR161x: Enoyl-[acyl-carrier-protein] reductase (NADH) (n-C16:1) | H+ + Nicotinamide adenine dinucleotide - reduced + Trans-3-cis-9-palmitoleoyl-[acyl-carrier protein] → Cis-hexadec-9-enoyl-[acyl-carrier protein] (n-C16:1) + Nicotinamide adenine dinucleotide | cytosol | 1.3.1.9 | WP_015397528.1 or WP_015397748.1 | -
3OAS181: 3-oxoacyl-[acyl-carrier-protein] synthase (n-C18:1) | H+ + Cis-hexadec-9-enoyl-[acyl-carrier protein] (n-C16:1) + Malonyl-[acyl-carrier protein] → 3-oxo-cis-vacc-11-enoyl-[acyl-carrier protein] + Acyl carrier protein + CO2 | cytosol | 2.3.1.179 | WP_015397529.1 or WP_015397852.1 or WP_015397980.1 | -
3OAR181: 3-oxoacyl-[acyl-carrier-protein] reductase (n-C18:1) | 3-oxo-cis-vacc-11-enoyl-[acyl-carrier protein] + H+ + Nicotinamide adenine dinucleotide phosphate - reduced → (R)-3-hydroxy-cis-vacc-11-enoyl-[acyl-carrier protein] + Nicotinamide adenine dinucleotide phosphate | cytosol | 1.1.1.100 | WP_015397850.1 or WP_041583194.1 | -
3HAD181: 3-hydroxyacyl-[acyl-carrier-protein] dehydratase (n-C18:1) | (R)-3-hydroxy-cis-vacc-11-enoyl-[acyl-carrier protein] → H2O + Trans-3-cis-11-vacceoyl-[acyl-carrier protein] | cytosol | 4.2.1.61 | WP_015397530.1 or WP_015397937.1 | -
EAR181x: Enoyl-[acyl-carrier-protein] reductase (NADH) (n-C18:1) | H+ + Nicotinamide adenine dinucleotide - reduced + Trans-3-cis-11-vacceoyl-[acyl-carrier protein] → Nicotinamide adenine dinucleotide + Cis-octadec-11-enoyl-[acyl-carrier protein] (n-C18:1) | cytosol | 1.3.1.9 | WP_015397528.1 or WP_015397748.1 | -
EAR181y: Enoyl-[acyl-carrier-protein] reductase (NADPH) (n-C18:1) | H+ + Nicotinamide adenine dinucleotide phosphate - reduced + Trans-3-cis-11-vacceoyl-[acyl-carrier protein] → Nicotinamide adenine dinucleotide phosphate + Cis-octadec-11-enoyl-[acyl-carrier protein] (n-C18:1) | cytosol | 1.3.1.10 | WP_015397528.1 or WP_015397748.1 | -
AACPS3: Acyl-[acyl-carrier-protein] synthetase  (n-C16:0) | Acyl carrier protein + ATP + Hexadecanoate (n-C16:0) → AMP + Palmitoyl-ACP (n-C16:0ACP) + Diphosphate | cytosol | 6.2.1.20 | - | -
AACPS4: Acyl-[acyl-carrier-protein] synthetase  (n-C16:1) | Acyl carrier protein + ATP + Hexadecenoate (n-C16:1) → AMP + Cis-hexadec-9-enoyl-[acyl-carrier protein] (n-C16:1) + Diphosphate | cytosol | - | - | -
AACPS7: Acyl-[acyl-carrier-protein] synthetase  (n-C12:0) | Acyl carrier protein + ATP + Dodecanoate (n-C12:0) → AMP + Dodecanoyl-ACP (n-C12:0ACP) + Diphosphate | cytosol | 6.2.1. | - | -
EAR161y: Enoyl-[acyl-carrier-protein] reductase (NADPH) (n-C16:1) | H+ + Nicotinamide adenine dinucleotide phosphate - reduced + Trans-3-cis-9-palmitoleoyl-[acyl-carrier protein] → Cis-hexadec-9-enoyl-[acyl-carrier protein] (n-C16:1) + Nicotinamide adenine dinucleotide phosphate | cytosol | 1.3.1.10 | WP_015397528.1 or WP_015397748.1 | -
EAR160y: Enoyl-[acyl-carrier-protein] reductase (NADPH) (n-C16:0) | H+ + Nicotinamide adenine dinucleotide phosphate - reduced + Trans-Hexadec-2-enoyl-[acyl-carrier protein] → Nicotinamide adenine dinucleotide phosphate + Palmitoyl-ACP (n-C16:0ACP) | cytosol | 1.3.1.10 | WP_015397528.1 or WP_015397748.1 | -
EAR140y: Enoyl-[acyl-carrier-protein] reductase (NADPH) (n-C14:0) | H+ + Nicotinamide adenine dinucleotide phosphate - reduced + Trans-Tetradec-2-enoyl-[acyl-carrier protein] → Myristoyl-ACP (n-C14:0ACP) + Nicotinamide adenine dinucleotide phosphate | cytosol | 2.3.1.86 | WP_015397528.1 or WP_015397748.1 | -
EAR120y: Enoyl-[acyl-carrier-protein] reductase (NADPH) (n-C12:0) | H+ + Nicotinamide adenine dinucleotide phosphate - reduced + Trans-Dodec-2-enoyl-[acyl-carrier protein] → Dodecanoyl-ACP (n-C12:0ACP) + Nicotinamide adenine dinucleotide phosphate | cytosol | 2.3.1.86 | WP_015397528.1 or WP_015397748.1 | -
EAR100y: Enoyl-[acyl-carrier-protein] reductase (NADPH) (n-C10:0) | H+ + Nicotinamide adenine dinucleotide phosphate - reduced + Trans-Dec-2-enoyl-[acyl-carrier protein] → Decanoyl-ACP (n-C10:0ACP) + Nicotinamide adenine dinucleotide phosphate | cytosol | 2.3.1.86 | WP_015397528.1 or WP_015397748.1 | -
T2DECAI: Trans-2-decenoyl-ACP isomerase | Trans-Dec-2-enoyl-[acyl-carrier protein] ⇌ Cis-dec-3-enoyl-[acyl-carrier protein] (n-C10:1) | cytosol | - | WP_015397530.1 or WP_015397937.1 | -
3OAS121: 3-oxoacyl-[acyl-carrier-protein] synthase (n-C12:1) | Cis-dec-3-enoyl-[acyl-carrier protein] (n-C10:1) + H+ + Malonyl-[acyl-carrier protein] → 3-oxo-cis-dodec-5-enoyl-[acyl-carrier protein] + Acyl carrier protein + CO2 | cytosol | 2.3.1.41 | WP_015397529.1 or WP_015397852.1 or WP_015397980.1 | -
3OAR121: 3-oxoacyl-[acyl-carrier-protein] reductase (n-C12:1) | 3-oxo-cis-dodec-5-enoyl-[acyl-carrier protein] + H+ + Nicotinamide adenine dinucleotide phosphate - reduced → (R)-3-hydroxy-cis-dodec-5-enoyl-[acyl-carrier protein] + Nicotinamide adenine dinucleotide phosphate | cytosol | 1.1.1.100 | WP_015397850.1 or WP_041583194.1 | -
3HAD121: 3-hydroxyacyl-[acyl-carrier-protein] dehydratase (n-C12:1) | (R)-3-hydroxy-cis-dodec-5-enoyl-[acyl-carrier protein] → H2O + Trans-3-cis-5-dodecenoyl-[acyl-carrier protein] | cytosol | 4.2.1.61 | WP_015397530.1 or WP_015397937.1 | -
EAR121x: Enoyl-[acyl-carrier-protein] reductase (NADH) (n-C12:1) | H+ + Nicotinamide adenine dinucleotide - reduced + Trans-3-cis-5-dodecenoyl-[acyl-carrier protein] → Cis-dodec-5-enoyl-[acyl-carrier protein] (n-C12:1) + Nicotinamide adenine dinucleotide | cytosol | 1.3.1.9 | WP_015397528.1 or WP_015397748.1 | -
3OAS141: 3-oxoacyl-[acyl-carrier-protein] synthase (n-C14:1) | Cis-dodec-5-enoyl-[acyl-carrier protein] (n-C12:1) + H+ + Malonyl-[acyl-carrier protein] → 3-oxo-cis-myristol-7-eoyl-[acyl-carrier protein] + Acyl carrier protein + CO2 | cytosol | 2.3.1.41 | WP_015397529.1 or WP_015397852.1 or WP_015397980.1 | -
3OAR141: 3-oxoacyl-[acyl-carrier-protein] reductase (n-C14:1) | 3-oxo-cis-myristol-7-eoyl-[acyl-carrier protein] + H+ + Nicotinamide adenine dinucleotide phosphate - reduced → (R)-3-hydroxy-cis-myristol-7-eoyl-[acyl-carrier protein] + Nicotinamide adenine dinucleotide phosphate | cytosol | 1.1.1.100 | WP_015397850.1 or WP_041583194.1 | -
3HAD141: 3-hydroxyacyl-[acyl-carrier-protein] dehydratase (n-C14:1) | (R)-3-hydroxy-cis-myristol-7-eoyl-[acyl-carrier protein] → H2O + Trans-3-cis-7-myristoleoyl-[acyl-carrier protein] | cytosol | 4.2.1.61 | WP_015397530.1 or WP_015397937.1 | -
EAR141x: Enoyl-[acyl-carrier-protein] reductase (NADH) (n-C14:1) | H+ + Nicotinamide adenine dinucleotide - reduced + Trans-3-cis-7-myristoleoyl-[acyl-carrier protein] → Nicotinamide adenine dinucleotide + Cis-tetradec-7-enoyl-[acyl-carrier protein] (n-C14:1) | cytosol | 1.3.1.9 | WP_015397528.1 or WP_015397748.1 | -
EAR141y: Enoyl-[acyl-carrier-protein] reductase (NADPH) (n-C14:1) | H+ + Nicotinamide adenine dinucleotide phosphate - reduced + Trans-3-cis-7-myristoleoyl-[acyl-carrier protein] → Nicotinamide adenine dinucleotide phosphate + Cis-tetradec-7-enoyl-[acyl-carrier protein] (n-C14:1) | cytosol | 1.3.1.10 | WP_015397528.1 or WP_015397748.1 | -
EAR121y: Enoyl-[acyl-carrier-protein] reductase (NADPH) (n-C12:1) | H+ + Nicotinamide adenine dinucleotide phosphate - reduced + Trans-3-cis-5-dodecenoyl-[acyl-carrier protein] → Cis-dodec-5-enoyl-[acyl-carrier protein] (n-C12:1) + Nicotinamide adenine dinucleotide phosphate | cytosol | 1.3.1.10 | WP_015397528.1 or WP_015397748.1 | -
EAR80y: Enoyl-[acyl-carrier-protein] reductase (NADPH) (n-C8:0) | H+ + Nicotinamide adenine dinucleotide phosphate - reduced + Trans-Oct-2-enoyl-[acyl-carrier protein] → Nicotinamide adenine dinucleotide phosphate + Octanoyl-ACP (n-C8:0ACP) | cytosol | 2.3.1.86 | WP_015397528.1 or WP_015397748.1 | -
EAR60y: Enoyl-[acyl-carrier-protein] reductase (NADPH) (n-C6:0) | H+ + Nicotinamide adenine dinucleotide phosphate - reduced + Trans-Hex-2-enoyl-[acyl-carrier protein] → Hexanoyl-ACP (n-C6:0ACP) + Nicotinamide adenine dinucleotide phosphate | cytosol | 2.3.1.86 | WP_015397528.1 or WP_015397748.1 | -
EAR40y: Enoyl-[acyl-carrier-protein] reductase (NADPH) (n-C4:0) | But-2-enoyl-[acyl-carrier protein] + H+ + Nicotinamide adenine dinucleotide phosphate - reduced → Butyryl-ACP (n-C4:0ACP) + Nicotinamide adenine dinucleotide phosphate | cytosol | 2.3.1.86 | WP_015397528.1 or WP_015397748.1 | -
ALAALAr: D-alanine-D-alanine ligase (reversible) | 2 D-Alanine + ATP ⇌ ADP + D-Alanyl-D-alanine + H+ + Phosphate | cytosol | 6.3.2.4 | WP_015398220.1 | -
UGMDDS: UDP-N-acetylmuramoyl-L-alanyl-D-glutamyl-meso-2,6-diaminopimeloyl-D-alanyl-D-alanine synthetase | D-Alanyl-D-alanine + ATP + UDP-N-acetylmuramoyl-L-alanyl-D-gamma-glutamyl-meso-2,6-diaminopimelate → ADP + H+ + Phosphate + UDP-N-acetylmuramoyl-L-alanyl-D-glutamyl-meso-2,6-diaminopimeloyl-D-alanyl-D-alanine | cytosol | 6.3.2.10 | WP_015398227.1 | -
PAPPT3: Phospho-N-acetylmuramoyl-pentapeptide-transferase (meso-2,6-diaminopimelate) | Undecaprenyl phosphate + UDP-N-acetylmuramoyl-L-alanyl-D-glutamyl-meso-2,6-diaminopimeloyl-D-alanyl-D-alanine → Undecaprenyl-diphospho-N-acetylmuramoyl-L-alanyl-D-glutamyl-meso-2,6-diaminopimeloyl-D-alanyl-D-alanine + UMP | cytosol | 2.7.8.13 | WP_015398226.1 | -
UAGPT3: UDP-N-acetylglucosamine-N-acetylmuramyl-(pentapeptide)pyrophosphoryl-undecaprenol N-acetylglucosamine transferase | UDP-N-acetyl-D-glucosamine + Undecaprenyl-diphospho-N-acetylmuramoyl-L-alanyl-D-glutamyl-meso-2,6-diaminopimeloyl-D-alanyl-D-alanine → H+ + Undecaprenyl-diphospho-N-acetylmuramoyl-(N-acetylglucosamine)-L-ala-D-glu-meso-2,6-diaminopimeloyl-D-ala-D-ala + UDP | cytosol | 2.4.1.227 | WP_015398223.1 | -
UAAGMDt: PBP substrate translocator | Undecaprenyl-diphospho-N-acetylmuramoyl-(N-acetylglucosamine)-L-ala-D-glu-meso-2,6-diaminopimeloyl-D-ala-D-ala [cytosol] ⇌ Undecaprenyl-diphospho-N-acetylmuramoyl-(N-acetylglucosamine)-L-ala-D-glu-meso-2,6-diaminopimeloyl-D-ala-D-ala [extracellular space] | several | - | - | -
ETHAAL: Ethanolamine ammonia-lyase | Ethanolamine → Acetaldehyde + Ammonium | cytosol | 4.3.1.7 | - | -
FACOAL141t2pp: Fatty-acid-CoA ligase (tetradecenoate transport via vectoral Co-A coupling) | ATP [cytosol] + Coenzyme A [cytosol] + H+ [periplasm] + Tetradecenoate (n-C14:1) [periplasm] → AMP [cytosol] + H+ [cytosol] + Diphosphate [cytosol] + Tetradecenoyl-CoA (n-C14:1CoA) [cytosol] | several | - | - | -
FACOAE141: Fatty-acid-CoA thioesterase (tetradecenoate) | H2O + Tetradecenoyl-CoA (n-C14:1CoA) → Coenzyme A + H+ + Tetradecenoate (n-C14:1) | cytosol | - | - | -
FACOAL161t2pp: Fatty-acid-CoA ligase (hexadecenoate transport via vectoral Co-A coupling) | ATP [cytosol] + Coenzyme A [cytosol] + H+ [periplasm] + Hexadecenoate (n-C16:1) [periplasm] → AMP [cytosol] + H+ [cytosol] + Hexadecenoyl-CoA (n-C16:1CoA) [cytosol] + Diphosphate [cytosol] | several | - | - | -
FACOAE161: Fatty-acid-CoA thioesterase (hexadecenoate) | H2O + Hexadecenoyl-CoA (n-C16:1CoA) → Coenzyme A + H+ + Hexadecenoate (n-C16:1) | cytosol | - | - | -
G1PACT: Glucosamine-1-phosphate N-acetyltransferase | Acetyl-CoA + D-Glucosamine 1-phosphate → N-Acetyl-D-glucosamine 1-phosphate + Coenzyme A + H+ | cytosol | 2.3.1.157 | WP_015398117.1 | -
UAGDP: UDP-N-acetylglucosamine diphosphorylase | N-Acetyl-D-glucosamine 1-phosphate + H+ + UTP → Diphosphate + UDP-N-acetyl-D-glucosamine | cytosol | 2.7.7.23 | WP_015398117.1 | -
UAGCVT: UDP-N-acetylglucosamine 1-carboxyvinyltransferase | Phosphoenolpyruvate + UDP-N-acetyl-D-glucosamine → Phosphate + UDP-N-acetyl-3-O-(1-carboxyvinyl)-D-glucosamine | cytosol | 2.5.1.7 | WP_015398476.1 | -
UAPGR: UDP-N-acetylenolpyruvoylglucosamine reductase | H+ + Nicotinamide adenine dinucleotide phosphate - reduced + UDP-N-acetyl-3-O-(1-carboxyvinyl)-D-glucosamine → Nicotinamide adenine dinucleotide phosphate + UDP-N-acetylmuramate | cytosol | 1.3.1.98 | WP_041583010.1 | -
UAMAS: UDP-N-acetylmuramoyl-L-alanine synthetase | L-Alanine + ATP + UDP-N-acetylmuramate → ADP + H+ + Phosphate + UDP-N-acetylmuramoyl-L-alanine | cytosol | 6.3.2.8 | WP_015398222.1 | -
UAMAGS: UDP-N-acetylmuramoyl-L-alanyl-D-glutamate synthetase | ATP + D-Glutamate + UDP-N-acetylmuramoyl-L-alanine → ADP + H+ + Phosphate + UDP-N-acetylmuramoyl-L-alanyl-D-glutamate | cytosol | 6.3.2.9 | WP_015398225.1 | -
UAAGDS: UDP-N-acetylmuramoyl-L-alanyl-D-glutamyl-meso-2,6-diaminopimelate synthetase | Meso-2,6-Diaminoheptanedioate + ATP + UDP-N-acetylmuramoyl-L-alanyl-D-glutamate → ADP + H+ + Phosphate + UDP-N-acetylmuramoyl-L-alanyl-D-gamma-glutamyl-meso-2,6-diaminopimelate | cytosol | 6.3.2.13 | WP_015398228.1 | -
GF6PTA: Glutamine-fructose-6-phosphate transaminase | D-Fructose 6-phosphate + L-Glutamine → D-Glucosamine 6-phosphate + L-Glutamate | cytosol | 2.6.1.16 | WP_015398116.1 | -
PGAMT: Phosphoglucosamine mutase | D-Glucosamine 1-phosphate ⇌ D-Glucosamine 6-phosphate | cytosol | 5.4.2.10 | WP_041583320.1 | -
GLUR: Glutamate racemase | D-Glutamate ⇌ L-Glutamate | cytosol | 5.1.1.3 | WP_041582976.1 | -
MDDCP1ex: Murein D,D-carboxypeptidase (murein5px4p) (periplasm) | H2O + Two disacharide linked murein units, pentapeptide crosslinked tetrapeptide (A2pm->D-ala) (middle of chain) → D-Alanine + Two disacharide linked murein units, tetrapeptide corsslinked tetrapeptide (A2pm->D-ala) (middle of chain) | extracellular space | 3.4.16.4 | WP_015398628.1 | -
MDDCP2ex: Murein D,D-carboxypeptidase (murein5px4px4p) (periplasm) | H2O + Three disacharide linked murein units (pentapeptide crosslinked tetrapeptide (A2pm->D-ala) tetrapeptide corsslinked tetrapeptide (A2pm->D-ala)) (middle of chain) → D-Alanine + Three disacharide linked murein units (tetrapeptide crosslinked tetrapeptide (A2pm->D-ala) & tetrapeptide corsslinked tetrapeptide (A2pm->D-ala)) (middle of chain) | extracellular space | 3.4.16.4 | WP_015398628.1 | -
MDDCP3ex: Murein D,D-carboxypeptidase (murein5p5p) (periplasm) | H2O + Two linked disacharide pentapeptide murein units (uncrosslinked, middle of chain) → D-Alanine + Two linked disacharide pentapeptide and tetrapeptide murein units (uncrosslinked, middle of chain) | extracellular space | 3.4.16.4 | WP_015398628.1 | -
MDDCP4ex: Murein D,D-carboxypeptidase (murein5p4p) (periplasm) | H2O + Two linked disacharide pentapeptide and tetrapeptide murein units (uncrosslinked, middle of chain) → D-Alanine + Two linked disacharide tetrapeptide murein units (uncrosslinked, middle of chain) | extracellular space | 3.4.16.4 | WP_015398628.1 | -
MDDCP5ex: Murein D,D-carboxypeptidase (murein5p3p) (periplasm) | H2O + Two linked disacharide pentapeptide and tripeptide murein units (uncrosslinked, middle of chain) → D-Alanine + Two linked disacharide tetrapeptide and tripeptide murein units (uncrosslinked, middle of chain) | extracellular space | 3.4.16.4 | WP_015398628.1 | -
MI1PP: Myo-inositol 1-phosphatase | H2O + 1D-myo-Inositol 1-phosphate → Myo-Inositol + Phosphate | cytosol | 3.1.3.25 | WP_015398511.1 | -
UDCPDP: Undecaprenyl-diphosphatase | H2O + Undecaprenyl diphosphate → H+ + Phosphate + Undecaprenyl phosphate | cytosol | - | WP_015397848.1 | -

Genes: WP_015397530.1, WP_015397937.1, WP_015397850.1, WP_041583194.1, WP_015397529.1, WP_015397852.1, WP_015397980.1, WP_015398220.1, WP_015397528.1, WP_015397748.1, WP_015398117.1, WP_015398116.1, WP_041582976.1, WP_015398628.1, WP_015398511.1, WP_015398226.1, WP_041583320.1, WP_015398228.1, WP_015398476.1, WP_015398223.1, WP_015398225.1, WP_015398222.1, WP_041583010.1, WP_015397848.1, WP_015398227.1